Isopentenyl diphosphate biosynthesis via mevalonate pathway in Mus spicilegus

Class: Isoprenoid biosynthesis. Proteins placed by automatic annotation (unreviewed entries).

Sub-pathway: isopentenyl diphosphate from (R)-mevalonate
Step 1 of 3: mevalonate kinase (EC 2.7.1.36). Genes: ENSMSIG00000009220.1 (A0A8C6MSW9)
  (R)-mevalonate + ATP = (R)-5-phosphomevalonate + ADP + H(+) [RHEA:17065]
Step 2 of 3: phosphomevalonate kinase (EC 2.7.4.2). Genes: ENSMSIG00000027047.1 (A0A8C6I804)
  (R)-5-phosphomevalonate + ATP = (R)-5-diphosphomevalonate + ADP [RHEA:16341]
